# Araha.4954s0011 targets

Organism: Arabidopsis halleri
Source: PlantRegMap
Method: promoter scan with the factor's binding motif, no further support

Genes with the motif in their promoter (500):
Araha.1420s0009, Araha.4857s0002, Araha.37157s0001, Araha.6159s0003, Araha.2611s0002, Araha.5006s0002, Araha.17115s0001, Araha.3974s0006, Araha.5509s0006, Araha.2672s0001, Araha.42154s0001, Araha.0632s0028, Araha.4378s0005, Araha.25485s0011, Araha.12072s0003, Araha.11635s0001, Araha.47829s0001, Araha.10817s0006, Araha.18528s0005, Araha.23164s0003, Araha.11909s0002, Araha.1164s0002, Araha.45542s0002, Araha.9429s0003, Araha.24158s0005,
Araha.26377s0002, Araha.9540s0004, Araha.3367s0002, Araha.37947s0006, Araha.7438s0001, Araha.7242s0001, Araha.1985s0001, Araha.2321s0008, Araha.5365s0008, Araha.2760s0001, Araha.2624s0002, Araha.12732s0003, Araha.7612s0006, Araha.12857s0006, Araha.3287s0020, Araha.5864s0001, Araha.1298s0015, Araha.69440s0001, Araha.6051s0002, Araha.17718s0002, Araha.5942s0003, Araha.53464s0001, Araha.4462s0002, Araha.12028s0003, Araha.21305s0009,
Araha.9209s0003, Araha.36143s0001, Araha.24635s0010, Araha.20405s0003, Araha.1445s0002, Araha.0018s0026, Araha.3772s0003, Araha.1353s0004, Araha.5970s0005, Araha.9951s0001, Araha.35998s0002, Araha.6678s0006, Araha.54553s0001, Araha.53928s0001, Araha.4200s0007, Araha.22112s0002, Araha.7381s0008, Araha.18528s0002, Araha.21886s0001, Araha.13525s0016, Araha.4685s0004, Araha.0399s0001, Araha.8190s0001, Araha.14926s0004, Araha.7513s0011,
Araha.11246s0001, Araha.7025s0003, Araha.4168s0001, Araha.24225s0001, Araha.27633s0003, Araha.4744s0009, Araha.10862s0006, Araha.10914s0001, Araha.34599s0002, Araha.24263s0001, Araha.18708s0003, Araha.21076s0008, Araha.11010s0007, Araha.1905s0002, Araha.7381s0001, Araha.10191s0003, Araha.9576s0001, Araha.9271s0003, Araha.52945s0001, Araha.4538s0029, Araha.21523s0001, Araha.0391s0013, Araha.0391s0015, Araha.3113s0003, Araha.29818s0001,
Araha.8974s0006, Araha.8534s0004, Araha.4765s0002, Araha.1407s0036, Araha.35044s0002, Araha.12428s0011, Araha.10219s0002, Araha.32389s0001, Araha.12168s0002, Araha.2722s0015, Araha.4092s0003, Araha.34335s0002, Araha.3403s0015, Araha.40988s0001, Araha.17323s0001, Araha.3202s0015, Araha.7166s0003, Araha.40035s0004, Araha.27285s0003, Araha.6292s0004, Araha.6022s0015, Araha.12392s0001, Araha.4538s0025, Araha.7913s0004, Araha.3796s0002,
Araha.65444s0001, Araha.17613s0006, Araha.3916s0003, Araha.12028s0002, Araha.17006s0014, Araha.6102s0006, Araha.28943s0005, Araha.0490s0006, Araha.2506s0004, Araha.65334s0001, Araha.25051s0005, Araha.4299s0003, Araha.3287s0004, Araha.1761s0002, Araha.63303s0001, Araha.3601s0002, Araha.24034s0001, Araha.21006s0002, Araha.0488s0003, Araha.1635s0003, Araha.31737s0008, Araha.3798s0001, Araha.5909s0002, Araha.7640s0004, Araha.25874s0013,
Araha.24127s0002, Araha.12210s0020, Araha.17080s0004, Araha.2923s0005, Araha.30656s0001, Araha.11900s0007, Araha.22050s0001, Araha.10953s0002, Araha.11756s0411, Araha.14898s0002, Araha.4189s0005, Araha.36143s0002, Araha.1832s0003, Araha.51635s0001, Araha.12786s0005, Araha.1512s0004, Araha.12163s0001, Araha.3974s0005, Araha.8705s0005, Araha.0529s0006, Araha.15627s0006, Araha.8689s0001, Araha.1857s0002, Araha.6420s0001, Araha.71473s0001,
Araha.30022s0003, Araha.28820s0004, Araha.2152s0015, Araha.1854s0005, Araha.26665s0001, Araha.45111s0002, Araha.33275s0002, Araha.1610s0020, Araha.1787s0005, Araha.13659s0003, Araha.19020s0001, Araha.25896s0002, Araha.1602s0011, Araha.11492s0007, Araha.7025s0005, Araha.2301s0001, Araha.6339s0003, Araha.1420s0008, Araha.7025s0006, Araha.12445s0004, Araha.18507s0001, Araha.5485s0008, Araha.4860s0016, Araha.21654s0003, Araha.5942s0008,
Araha.25299s0019, Araha.72004s0001, Araha.3284s0035, Araha.44238s0003, Araha.68020s0001, Araha.39335s0003, Araha.0018s0003, Araha.10723s0004, Araha.8488s0006, Araha.17616s0008, Araha.28944s0005, Araha.10262s0001, Araha.10590s0007, Araha.13920s0004, Araha.10683s0002, Araha.25676s0012, Araha.22287s0013, Araha.29249s0001, Araha.63101s0002, Araha.10763s0001, Araha.19446s0001, Araha.49711s0001, Araha.5292s0002, Araha.15432s0001, Araha.28698s0001,
Araha.2152s0010, Araha.5092s0009, Araha.28223s0001, Araha.20405s0006, Araha.9818s0006, Araha.11909s0005, Araha.7962s0007, Araha.39644s0001, Araha.4249s0004, Araha.63355s0001, Araha.29402s0002, Araha.29078s0002, Araha.22300s0007, Araha.0146s0002, Araha.10628s0002, Araha.58577s0001, Araha.1744s0011, Araha.6629s0005, Araha.45936s0002, Araha.8678s0010, Araha.42290s0002, Araha.39763s0001, Araha.3205s0016, Araha.23575s0002, Araha.4189s0004,
Araha.24789s0010, Araha.4309s0017, Araha.34789s0005, Araha.4647s0017, Araha.4260s0002, Araha.46353s0001, Araha.8413s0004, Araha.3727s0001, Araha.9535s0001, Araha.7802s0022, Araha.7189s0004, Araha.2152s0025, Araha.46488s0001, Araha.25382s0001, Araha.49666s0002, Araha.1545s0003, Araha.0361s0003, Araha.7400s0005, Araha.19064s0001, Araha.56703s0001, Araha.8269s0010, Araha.12108s0002, Araha.18368s0001, Araha.12966s0001, Araha.3134s0010,
Araha.4414s0016, Araha.5144s0009, Araha.1750s0003, Araha.5372s0005, Araha.7381s0007, Araha.0792s0005, Araha.5006s0012, Araha.5092s0002, Araha.62284s0001, Araha.14034s0002, Araha.1289s0002, Araha.27788s0004, Araha.13516s0019, Araha.1089s0005, Araha.8482s0001, Araha.7240s0002, Araha.3134s0011, Araha.1610s0019, Araha.4425s0012, Araha.2286s0002, Araha.40600s0001, Araha.10017s0014, Araha.22181s0001, Araha.14402s0006, Araha.1735s0008,
Araha.1407s0035, Araha.35580s0011, Araha.1647s0002, Araha.13525s0015, Araha.68811s0003, Araha.9764s0007, Araha.3091s0015, Araha.5366s0012, Araha.34277s0001, Araha.8407s0001, Araha.5826s0009, Araha.4249s0002, Araha.12619s0002, Araha.2906s0001, Araha.8907s0001, Araha.33702s0009, Araha.48281s0001, Araha.9862s0002, Araha.3093s0019, Araha.19731s0001, Araha.3362s0054, Araha.65170s0008, Araha.9877s0007, Araha.44238s0002, Araha.28168s0001,
Araha.1929s0003, Araha.69641s0001, Araha.32416s0005, Araha.20846s0004, Araha.67639s0001, Araha.27482s0002, Araha.12381s0006, Araha.2923s0006, Araha.10278s0001, Araha.5385s0003, Araha.2866s0002, Araha.24867s0004, Araha.5667s0004, Araha.4538s0011, Araha.38138s0003, Araha.72358s0001, Araha.2190s0005, Araha.35221s0001, Araha.10681s0001, Araha.4394s0001, Araha.9992s0008, Araha.38578s0001, Araha.14055s0003, Araha.1433s0015, Araha.5140s0003,
Araha.32703s0002, Araha.50751s0001, Araha.9809s0001, Araha.2249s0006, Araha.4056s0016, Araha.8792s0001, Araha.2878s0017, Araha.0550s0045, Araha.0330s0006, Araha.14402s0005, Araha.4414s0015, Araha.9917s0001, Araha.0709s0002, Araha.27367s0001, Araha.14034s0004, Araha.10656s0003, Araha.24280s0002, Araha.9379s0003, Araha.8689s0010, Araha.49938s0001, Araha.0626s0016, Araha.6755s0003, Araha.15432s0002, Araha.2138s0006, Araha.0650s0011,
Araha.61506s0001, Araha.24337s0002, Araha.9032s0006, Araha.16563s0001, Araha.6334s0005, Araha.27695s0002, Araha.2549s0013, Araha.6365s0005, Araha.63101s0003, Araha.16824s0001, Araha.7166s0002, Araha.2818s0001, Araha.4830s0001, Araha.2280s0011, Araha.7538s0002, Araha.3950s0005, Araha.1277s0008, Araha.39191s0001, Araha.13195s0001, Araha.25182s0001, Araha.18479s0019, Araha.0363s0004, Araha.64430s0001, Araha.18757s0001, Araha.13676s0002,
Araha.18156s0001, Araha.10789s0010, Araha.30220s0002, Araha.4737s0005, Araha.38637s0001, Araha.25099s0006, Araha.19929s0001, Araha.9757s0003, Araha.4203s0002, Araha.4815s0003, Araha.13696s0006, Araha.0656s0009, Araha.8974s0010, Araha.0971s0015, Araha.68360s0001, Araha.28943s0008, Araha.41100s0001, Araha.63584s0001, Araha.24559s0001, Araha.10586s0002, Araha.27186s0001, Araha.34729s0002, Araha.27544s0006, Araha.10230s0007, Araha.9474s0009,
Araha.60507s0001, Araha.2977s0005, Araha.15091s0004, Araha.11408s0002, Araha.6343s0001, Araha.24247s0004, Araha.15863s0002, Araha.30656s0004, Araha.7381s0004, Araha.6339s0004, Araha.2143s0002, Araha.24719s0001, Araha.10117s0003, Araha.0138s0023, Araha.16400s0006, Araha.4940s0006, Araha.0625s0006, Araha.1353s0003, Araha.59103s0002, Araha.29359s0001, Araha.12280s0002, Araha.12686s0001, Araha.38509s0001, Araha.1435s0008, Araha.18459s0004,
Araha.2583s0003, Araha.13567s0006, Araha.3323s0006, Araha.39182s0002, Araha.43651s0001, Araha.25874s0012, Araha.33986s0001, Araha.18479s0005, Araha.3199s0005, Araha.1435s0007, Araha.5929s0004, Araha.1426s0002, Araha.2152s0026, Araha.23359s0001, Araha.30867s0002, Araha.11265s0007, Araha.10230s0012, Araha.51344s0001, Araha.6699s0019, Araha.45552s0001, Araha.45289s0001, Araha.19950s0001, Araha.10914s0012, Araha.0099s0001, Araha.16626s0002,
Araha.21372s0008, Araha.3093s0032, Araha.12786s0004, Araha.1929s0002, Araha.6810s0002, Araha.37254s0001, Araha.5099s0006, Araha.15276s0001, Araha.1159s0007, Araha.14757s0006, Araha.0473s0002, Araha.6604s0006, Araha.7900s0005, Araha.16829s0001, Araha.6339s0002, Araha.48453s0001, Araha.12364s0002, Araha.4647s0016, Araha.35043s0001, Araha.27194s0003, Araha.6262s0003, Araha.7802s0023, Araha.61250s0002, Araha.9990s0001, Araha.22999s0007
